Campylobacter coli YF2105

Carbohydrate-active enzymes of this genome, by CAZy family (locus or protein name [GenBank protein]).
Taxonomy ID: 195
Lineage: cellular organisms; Bacteria; Pseudomonadati; Campylobacterota; Epsilonproteobacteria; Campylobacterales; Campylobacteraceae; Campylobacter
Glycoside Hydrolases (GH) in 4 proteins; GlycosylTransferases (GT) in 26 proteins; Carbohydrate Esterases (CE) in 1 proteins; Carbohydrate-Binding Modules (CBM) in 1 proteins

GH23
  BLD35_05340 [APA52624.1]
GH23+CBM50
  BLD35_06185 [APA52787.1]
GH73
  BLD35_01895 [APA51981.1]
GHnc
  BLD35_09320 [APA53416.1]
GT2
  BLD35_03845 [APA52345.1]
  BLD35_03895 [APA52355.1]
  BLD35_02360 [APA52071.1]
  BLD35_02410 [APA52080.1]
  BLD35_03825 [APA52341.1]
GT2+GT2
  BLD35_03860 [APA52348.1]
GT4
  BLD35_03910 [APA52358.1]
  BLD35_03900 [APA52356.1]
  BLD35_03890 [APA52354.1]
  BLD35_03855 [APA52347.1]
GT8
  BLD35_03850 [APA52346.1]
GT9
  BLD35_03870 [APA52350.1]
  BLD35_03820 [APA52340.1]
GT19
  BLD35_08245 [APA53171.1]
GT25
  BLD35_03815 [APA52339.1]
GT28
  BLD35_04365 [APA52444.1]
GT30
  BLD35_05955 [APA52741.1]
GT42
  BLD35_03835 (fragment) [APA52343.1]
GT51
  BLD35_08595 [APA53239.1]
  BLD35_06780 [APA52899.1]
GT66
  BLD35_03905 [APA52357.1]
GT107+GT107
  BLD35_02420 [APA52081.1]
GT119
  BLD35_06525 [APA52853.1]
  BLD35_04370 [APA52445.1]
GTnc
  BLD35_01915 [APA51985.1]
  BLD35_02885 [APA52168.1]
CE11
  BLD35_00090 [APA51661.1]